Pathway: C5-Branched dibasic acid metabolism - Azospirillum argentinense
KEGG pathway aare00660
Organism: Azospirillum argentinense (Prokaryotes > Bacteria > Alphaproteobacteria > Azospirillum)
The steps and any description are KEGG's general ones. This genome's genes are matched to them by orthology.
Class: Metabolism > Carbohydrate metabolism

Isoleucine biosynthesis, pyruvate => 2-oxobutanoate (module M00535, partly present):
1. Pyruvate => (R)-2-Methylmalate. Reaction R07399. No gene is listed for this step.
2. (R)-2-Methylmalate <=> 2-Methylmaleate. (R)-2-Methylmalate <=> 2-Methylmaleate + H2O (R03896, EC 4.2.1.35). Catalysed by 3-isopropylmalate/(R)-2-methylmalate dehydratase large subunit: leuC (D3093_31270), leuC (D3093_07555), leuC (D3093_17395); 3-isopropylmalate/(R)-2-methylmalate dehydratase small subunit: leuD (D3093_31275), leuD (D3093_11415), leuD (D3093_17390).
3. 2-Methylmaleate <=> D-erythro-3-Methylmalate. 2-Methylmaleate + H2O <=> D-erythro-3-Methylmalate (R03898, EC 4.2.1.35). Catalysed by 3-isopropylmalate/(R)-2-methylmalate dehydratase large subunit: leuC; 3-isopropylmalate/(R)-2-methylmalate dehydratase small subunit: leuD.
4. D-erythro-3-Methylmalate <=> 2-Oxobutanoate. 2-Oxobutanoate + CO2 + NADH + H+ <=> D-erythro-3-Methylmalate + NAD+ (R00994, EC 1.1.1.85). Catalysed by 3-isopropylmalate dehydrogenase: leuB (D3093_11420).

Further reactions:
* Pyruvate => Parapyruvate. Parapyruvate <=> 2 Pyruvate (R00008, EC 4.1.3.17). Catalysed by 4-hydroxy-4-methyl-2-oxoglutarate aldolase: ligK (D3093_31915), D3093_34565, D3093_24515, D3093_24555, D3093_11075.
* Pyruvate => (S)-2-Acetolactate. (S)-2-Acetolactate + CO2 <=> 2 Pyruvate (R00226, EC 2.2.1.6). Catalysed by acetolactate synthase I/II/III large subunit: D3093_33020, D3093_00480, D3093_22875, D3093_29000; acetolactate synthase I/III small subunit: D3093_00485.
* Itaconate <=> Itaconyl-CoA. ATP + Itaconate + CoA <=> ADP + Orthophosphate + Itaconyl-CoA (R02404, EC 6.2.1.5). Catalysed by succinyl-CoA synthetase alpha subunit: sucD (D3093_01875), sucD (D3093_11480), D3093_29145; succinyl-CoA synthetase beta subunit: D3093_01870, D3093_11485, D3093_29150.
* Itaconyl-CoA <=> Itaconate. Succinyl-CoA + Itaconate <=> Succinate + Itaconyl-CoA (R02407, EC 2.8.3.-). Catalysed by itaconate CoA-transferase: D3093_19940.
* (3S)-Citramalyl-CoA <=> Pyruvate. (3S)-Citramalyl-CoA <=> Acetyl-CoA + Pyruvate (R00237, EC 4.1.3.25). Catalysed by (S)-citramalyl-CoA lyase: D3093_30530, D3093_28150.
* (3S)-Citramalyl-CoA <=> Itaconyl-CoA. (3S)-Citramalyl-CoA <=> Itaconyl-CoA + H2O (R02491, EC 4.2.1.56). Catalysed by itaconyl-CoA hydratase: D3093_28145.
* (S)-2-Methylmalate <=> (3S)-Citramalyl-CoA. Succinyl-CoA + (S)-2-Methylmalate <=> Succinate + (3S)-Citramalyl-CoA (R03154, EC 2.8.3.22). Catalysed by itaconate CoA-transferase: D3093_19940.
